L-cysteine biosynthesis in Salipiger pallidus

Class: Amino-acid biosynthesis. Proteins placed by automatic annotation (unreviewed entries).

Sub-pathway: L-cysteine from L-serine
Step 1 of 2: serine O-acetyltransferase (EC 2.3.1.30). Genes: cysE (GCM10011415_08410, A0A8J3EFG8)
  L-serine + acetyl-CoA = O-acetyl-L-serine + CoA [RHEA:24560]
